Protein modification > glycosylation > N-linked glycosylation > dolichol-phosphate-linked oligosaccharide precursor assembly > alpha-1,6 mannosyltransferase (ALG12)
Miscanthus sinensis, MapMan bin assignment (PLAZA 5.0)

Identifier: 18.1.1.4.6
Parent bin: Protein modification > glycosylation > N-linked glycosylation > dolichol-phosphate-linked oligosaccharide precursor assembly

Genes assigned to this bin (2):
- Misin11G161700
- Misin12G168200
